Phosphatidylglycerol biosynthesis in Candidatus Sneabacter namystus

Class: Phospholipid metabolism. Proteins placed by automatic annotation (unreviewed entries).

Sub-pathway: phosphatidylglycerol from CDP-diacylglycerol
Step 2 of 2: phosphatidylglycerophosphatase (EC 3.1.3.27). Genes: FZC37_02210 (A0A5C0UJF1)
  a 1,2-diacyl-sn-glycero-3-phospho-(1'-sn-glycero-3'-phosphate) + H2O = a 1,2-diacyl-sn-glycero-3-phospho-(1'-sn-glycerol) + phosphate [RHEA:33751]
